Jasmonic acid signaling

Organism: Brassica rapa
Source: Plant Reactome R-BRA-6787011

Inferred computationally, by protein orthology, from the curated rice pathway; names of forms and residue numbers follow that pathway's proteins.

Part of: Hormone signaling, transport, and metabolism

Steps (the source gives no order; links and order are inferred where one step's product is used by another):

Step 1. JAZ/MYC binds NINJA
Equation: JAZ/MYC complex + NINJA -> JAZ/MYC/NINJA complex
Location: nucleoplasm
Where:
  JAZ/MYC complex = complex of Ghost homologue of JAZ, MYC like
  MYC like = any of Homologues of MYC like (OS01G0235700), A01p010430.1_BraROA
  Homologues of MYC like (OS01G0235700) = any of A05p002420.1_BraROA, A01p022830.1_BraROA
  NINJA = any of Homologues of NINJA (Os03g0419100), Homologues of NINJA (Os05g0558800)
  Homologues of NINJA (Os03g0419100) = any of A06p011210.1_BraROA, A06g508980.1_BraROA, A02p051810.1_BraROA, A09p004190.1_BraROA, A07p042740.1_BraROA, A07p038670.1_BraROA, A09p076690.1_BraROA, A06p048130.1_BraROA
  Homologues of NINJA (Os05g0558800) = any of A01p009500.1_BraROA, A03p063280.1_BraROA
  JAZ/MYC/NINJA complex = complex of JAZ/MYC complex, NINJA
Next: step 2

Step 2. JAZ/MYC/NINJA binds TPL
Equation: JAZ/MYC/NINJA complex + Homologues of TPL/TPR1 (Os01g0254100) -> JAZ/MYC/NINJA/TPL complex
Location: nucleoplasm
Where:
  Homologues of TPL/TPR1 (Os01g0254100) = any of A06p045040.1_BraROA, A05p042540.1_BraROA, A02p054290.1_BraROA, A01p049260.1_BraROA
  JAZ/MYC/NINJA/TPL complex = complex of JAZ/MYC/NINJA complex, Homologues of TPL/TPR1 (Os01g0254100)
Next: step 3

Step 3. JAZ/MYC/NINJA/TPL binds HDA19
Equation: JAZ/MYC/NINJA/TPL complex + HDA19 like -> JAZ/MYC/NINJA/TPL - HDA19
Location: nucleoplasm
Where:
  HDA19 like = any of A01p057720.1_BraROA, Homologues of HDA19 (Os08g0344100)
  Homologues of HDA19 (Os08g0344100) = any of A09p008900.1_BraROA, A06p037040.1_BraROA
  JAZ/MYC/NINJA/TPL - HDA19 = complex of JAZ/MYC/NINJA/TPL complex, HDA19 like
Next: step 4

Step 4. MYC induced transcription of JA induced genes
Equation: MYC like -> MYC induced transcription
Location: nucleoplasm
Inhibitors (-): JAZ/MYC/NINJA/TPL - HDA19

Step 5. Jasmonate conjugation
Equation: (-)-jasmonate + ATP + L-Ile -> Jasmonyl-isoleucine + AMP + PPi
Location: cytosol
Enzyme or catalyst: Homologues of JAR1 (Os01g0221100), ligase activity, forming carbon-nitrogen bonds (EC 6.3)
Where:
  L-Ile = L-isoleucine zwitterion
  Jasmonyl-isoleucine = (-)-Jasmonoyl-L-isoleucine
  Homologues of JAR1 (Os01g0221100) = any of A04p040450.1_BraROA, A05p002550.1_BraROA, A03p026550.1_BraROA
Next: step 6

Step 6. COI1 binds JA-Ile conjugate
Equation: Homologues of Os01g0853400 [cytosol] + Jasmonyl-isoleucine [cytosol] -> COI1 bound to JA-Ile [cytoplasm]
Where:
  Homologues of Os01g0853400 = any of A04p035980.1_BraROA, A05p007800.1_BraROA, A04p035970.1_BraROA, A03p023060.1_BraROA
  COI1 bound to JA-Ile = complex of jasmonoyl-isoleucine, Homologues of Os01g0853400
  jasmonoyl-isoleucine = (-)-Jasmonoyl-L-isoleucine

Step 7. Transcription of OsOPR
Equation: A03p047860.1_BraROA -> Transcription of OsOPR
Location: nucleoplasm
Positive regulators: MYC like
Inhibitors (-): JAZ/MYC complex

Genes (28): A01p009500.1_BraROA, A01p010430.1_BraROA, A01p022830.1_BraROA, A01p049260.1_BraROA, A01p057720.1_BraROA, A02p051810.1_BraROA, A02p054290.1_BraROA, A03p023060.1_BraROA, A03p026550.1_BraROA, A03p047860.1_BraROA, A03p063280.1_BraROA, A04p035970.1_BraROA, A04p035980.1_BraROA, A04p040450.1_BraROA, A05p002420.1_BraROA, A05p002550.1_BraROA, A05p007800.1_BraROA, A05p042540.1_BraROA, A06g508980.1_BraROA, A06p011210.1_BraROA, A06p037040.1_BraROA, A06p045040.1_BraROA, A06p048130.1_BraROA, A07p038670.1_BraROA, A07p042740.1_BraROA, A09p004190.1_BraROA, A09p008900.1_BraROA, A09p076690.1_BraROA